One subsystem of Gut microbiome atlas model msp_0433, a genome-scale metabolic model of unclassified Lachnospiraceae (metagenomic species pangenome msp_0433): 18 reactions.
The model file names no subsystems; reactions are grouped by the subsystem or pathway that their identifiers have in BiGG, VMH, KEGG or MetaCyc, so a group may be only a fragment of its pathway.

1. L-Tyrosine:tRNA(Tyr) ligase (AMP-forming), EC 6.1.1.1
   ATP + H+ + L-Tyrosine + tRNA(Tyr) => PPi + AMP + L-Tyrosyl-tRNA(Tyr)  (cytosol)

2. L-Alanine:tRNA(Ala) ligase (AMP-forming), EC 6.1.1.7
   ATP + L-Alanine + H+ + tRNA(Ala) => PPi + AMP + L-Alanyl-tRNA  (cytosol)

3. L-Arginine:tRNA(Arg) ligase (AMP-forming), EC 6.1.1.19
   ATP + L-Arginine + H+ + tRNA(Arg) => PPi + AMP + L-Arginyl-tRNA  (cytosol)

4. L-Asparagine:tRNA(Asn) ligase (AMP-forming), EC 6.1.1.22
   ATP + H+ + L-Asparagine + tRNA(Asn) => PPi + AMP + Asn-tRNA(Asn)  (cytosol)

5. L-Cysteine:tRNA(Cys) ligase (AMP-forming), EC 6.1.1.16
   ATP + H+ + L-Cysteine + tRNA(Cys) => PPi + AMP + L-Cysteinyl-tRNA(Cys)  (cytosol)

6. L-Glutamine:tRNA(Gln) ligase (AMP-forming), EC 6.1.1.18
   ATP + L-Glutamine + H+ + tRNA(Gln) => PPi + AMP + Gln-tRNA(Gln)  (cytosol)

7. Glycine:tRNA(Gly) ligase (AMP-forming), EC 6.1.1.14
   ATP + Glycine + H+ + tRNA(Gly) => PPi + AMP + Glycyl-tRNA(Gly)  (cytosol)

8. L-Histidine:tRNA(His) ligase (AMP-forming), EC 6.1.1.21
   ATP + H+ + L-Histidine + tRNA(His) => PPi + AMP + L-Histidyl-tRNA(His)  (cytosol)

9. L-Isoleucine:tRNA(Ile) ligase (AMP-forming), EC 6.1.1.5
   ATP + H+ + L-Isoleucine + tRNA(Ile) => PPi + AMP + L-Isoleucyl-tRNA(Ile)  (cytosol)

10. L-Leucine:tRNA(Leu) ligase (AMP-forming), EC 6.1.1.4
   ATP + H+ + L-Leucine + tRNA(Leu) => PPi + AMP + L-Leucyl-tRNA  (cytosol)

11. L-Methionine:tRNAMet ligase (AMP-forming), EC 6.1.1.10
   ATP + L-Methionine + H+ + tRNA(Met) => PPi + AMP + L-Methionyl-tRNA  (cytosol)

12. L-Phenylalanine:tRNA(Ala) ligase (AMP-forming), EC 6.1.1.20
   ATP + L-Phenylalanine + H+ + tRNA(Phe) => PPi + AMP + L-Phenylalanyl-tRNA(Phe)  (cytosol)

13. L-Proline:tRNA(Pro) ligase (AMP-forming), EC 6.1.1.15
   ATP + H+ + L-Proline + tRNA(Pro) => PPi + AMP + L-Prolyl-tRNA(Pro)  (cytosol)

14. L-Serine:tRNA(Ser) ligase (AMP-forming), EC 6.1.1.11
   ATP + L-Serine + tRNA(Ser) => PPi + AMP + L-Seryl-tRNA(Ser)  (cytosol)

15. L-Threonine:tRNA(Thr) ligase (AMP-forming), EC 6.1.1.3
   ATP + L-Threonine + tRNA(Thr) => PPi + AMP + L-Threonyl-tRNA(Thr)  (cytosol)

16. L-Tryptophan -tRNA(Trp) ligase (AMP-forming), EC 6.1.1.2
   ATP + L-Tryptophan + H+ + tRNA(Trp) => PPi + AMP + L-Tryptophanyl-tRNA(Trp)  (cytosol)

17. L-Valine:tRNAVal ligase (AMP-forming), EC 6.1.1.9
   ATP + H+ + L-Valine + tRNA(Val) => PPi + AMP + L-Valyl-tRNA(Val)  (cytosol)

18. L-Aspartate:tRNA(Asp) ligase (AMP-forming), EC 6.1.1.12, 6.1.1.23
   ATP + L-Aspartate + H+ + tRNA(Asp) => PPi + AMP + L-Aspartyl-tRNA(Asp)  (cytosol)

Subsystem: Aminoacyl-tRNA biosynthesis